Organism: Brassica napus
Source: MapMan bin assignment (PLAZA 5.0)

Genes assigned to this bin (11):
A01p18230, A03p57080, A07p01460, A08p20540, C01p23230, C02p48290, C02p48300, C07p02920, C07p24040, C07p54980, C08p10180

MapMan bin: Protein biosynthesis > ribosome biogenesis > large ribosomal subunit (LSU) > LSU proteome > component RPL14
Identifier: 17.1.2.1.15
Parent bin: Protein biosynthesis > ribosome biogenesis > large ribosomal subunit (LSU) > LSU proteome
